One subsystem of AGORA2 Moraxella bovoculi 22581, a genome-scale metabolic model of Moraxella bovoculi 22581, version 2.01: 5 reactions and 6 genes.
Reactions are grouped by the subsystem they have in other AGORA2 strains.

- L-alanine + H+ + Pimeloyl-CoA ⇌ 8-Amino-7-oxononanoate + CO2 + CoA in the cytoplasm. 8-amino-7-oxononanoate synthase (EC 2.3.1.47), encoded by AAX06_RS00855.
- 8-Amino-7-oxononanoate + S-Adenosyl-L-methionine ⇌ S-Adenosyl-4-methylthio-2-oxobutanoate + 7,8-Diaminononanoate in the cytoplasm. adenosylmethionine-8-amino-7-oxononanoate transaminase (EC 2.6.1.62), encoded by AAX06_RS02150.
- ATP + CO2 + 7,8-Diaminononanoate → ADP + Dethiobiotin + 3 H+ + phosphate in the cytoplasm. dethiobiotin synthase (EC 6.3.3.3), encoded by AAX06_RS02120.
- S-Adenosyl-L-methionine + Dethiobiotin + Sulfur → Biotin + 5-Deoxyadenosine + H+ + L-methionine in the cytoplasm. Biotin synthase (EC 2.8.1.6), encoded by AAX06_RS08575.
- Holocarboxylase (biotin covalent bound to Lys residue of apoC) + ATP + Bicarbonate → ADP + Carboxybiotin-carboxyl-carrier protein + H+ + phosphate in the cytoplasm. biotin-carboxyl-carrier-protein:carbon-dioxide ligase (ADP-forming), encoded by unknown gene and AAX06_RS05895 and unknown gene and AAX06_RS05900.

Genes: AAX06_RS02150, AAX06_RS00855, AAX06_RS05895, AAX06_RS05900, AAX06_RS08575, AAX06_RS02120

Subsystem: Biotin metabolism